# Ddi1
Organism: Mus musculus (translated from human by orthology)
Identifier: Q9DAF3
Protein name: Protein DDI1 homolog 1

Regulation collected from pathway and interaction resources:
1. Binding partners, no direction known: Ccl28 [HuRI, IntAct; PMID 21516116, 25416956, 31515488, 32296183]; Cygb [HuRI, IntAct; PMID 25416956, 32296183]; Dvl2 [HPRD, SPIKE; PMID 16189514, 17145710]; Klhl42 [HuRI, IntAct; PMID 25416956, 32296183]